Pentose phosphate pathway in Bifidobacterium adolescentis BBMN23
Subsystem of AGORA2 Bifidobacterium adolescentis BBMN23, a genome-scale metabolic model of Bifidobacterium adolescentis BBMN23, version 2.01. It holds 20 reactions and 17 genes.

1. Deoxyribokinase, EC 2.7.1.15
   ATP + 2-deoxy-D-ribose -> 2-deoxy-D-ribose 5-phosphate(2-) + ADP + H+  (cytosol)
   Genes: Bifidobacterium_adolescentis_BBMN23__.RAST.CDS.1648
   Rhea 30874; KEGG R02750; MetaNetX MNXR97781

2. Sedoheptulose 1,7-bisphosphate D-glyceraldehyde-3-phosphate-lyase, EC 4.1.2.13
   Sedoheptulose 1,7-bisphosphate <-> Dihydroxyacetone phosphate + D-Erythrose 4-phosphate  (cytosol)
   Genes: Bifidobacterium_adolescentis_BBMN23__.RAST.CDS.60
   MetaNetX MNXR2186

3. Transaldolase, EC 2.2.1.2
   Glyceraldehyde 3-phosphate + Sedoheptulose 7-phosphate <-> D-Erythrose 4-phosphate + D-Fructose 6-phosphate  (cytosol)
   Genes: Bifidobacterium_adolescentis_BBMN23__.RAST.CDS.960
   KEGG R01827; MetaNetX MNXR104715

4. Transketolase, EC 2.2.1.1
   D-Erythrose 4-phosphate + D-xylulose 5-phosphate(2-) <-> D-Fructose 6-phosphate + Glyceraldehyde 3-phosphate  (cytosol)
   Genes: Bifidobacterium_adolescentis_BBMN23__.RAST.CDS.959
   KEGG R01830; MetaNetX MNXR104869

5. Transketolase, EC 2.2.1.1
   alpha-D-Ribose 5-phosphate + D-xylulose 5-phosphate(2-) <-> Glyceraldehyde 3-phosphate + Sedoheptulose 7-phosphate  (cytosol)
   Genes: Bifidobacterium_adolescentis_BBMN23__.RAST.CDS.959
   MetaNetX MNXR104868

6. beta-D-Glucose-6-phosphateNADP+ 1-oxoreductase, EC 1.1.1.49
   beta-D-glucose 6-phosphate + NADP+ <-> 6-phospho-D-glucono-1,5-lactone + H+ + NADPH  (cytosol)
   Genes: Bifidobacterium_adolescentis_BBMN23__.RAST.CDS.693
   MetaNetX MNXR2456

7. 6-Phosphogluconolactonase, EC 3.1.1.31
   6-phospho-D-glucono-1,5-lactone + H2O -> 6-Phospho-D-gluconate + H+  (cytosol)
   Genes: Bifidobacterium_adolescentis_BBMN23__.RAST.CDS.691
   Rhea 12559; KEGG R02035; MetaNetX MNXR102539

8. Phosphogluconate Dehydrogenase, EC 1.1.1.351, 1.1.1.44
   6-Phospho-D-gluconate + NADP+ -> CO2 + NADPH + D-ribulose 5-phosphate(2-)  (cytosol)
   Genes: Bifidobacterium_adolescentis_BBMN23__.RAST.CDS.690 or Bifidobacterium_adolescentis_BBMN23__.RAST.CDS.224
   Rhea 10119; KEGG R01528; MetaNetX MNXR100389

9. Ribulose 5-Phosphate 3-Epimerase, EC 5.1.3.1
   D-ribulose 5-phosphate(2-) <-> D-xylulose 5-phosphate(2-)  (cytosol)
   Genes: Bifidobacterium_adolescentis_BBMN23__.RAST.CDS.919
   KEGG R01529; MetaNetX MNXR104083

10. D-Xylulose 5-phosphate D-glyceraldehyde-3-phosphate-lyase, EC 4.1.2.22
   phosphate + D-xylulose 5-phosphate(2-) -> Acetyl phosphate + Glyceraldehyde 3-phosphate + H2O  (cytosol)
   Genes: Bifidobacterium_adolescentis_BBMN23__.RAST.CDS.806
   MetaNetX MNXR79509

11. Ribose-5-Phosphate Isomerase, EC 5.3.1.6
   alpha-D-Ribose 5-phosphate <-> D-ribulose 5-phosphate(2-)  (cytosol)
   Genes: Bifidobacterium_adolescentis_BBMN23__.RAST.CDS.397
   MetaNetX MNXR104084

12. phosphogluconate dehydrogenase, NAD-dependent
   6-Phospho-D-gluconate + NAD+ -> CO2 + NADH + D-ribulose 5-phosphate(2-)  (cytosol)
   Genes: Bifidobacterium_adolescentis_BBMN23__.RAST.CDS.690 or Bifidobacterium_adolescentis_BBMN23__.RAST.CDS.224
   MetaNetX MNXR22552

13. glucose 6-phosphate dehydrogenase
   D-Glucose 6-phosphate + NADP+ -> 6-phospho-D-glucono-1,5-lactone + H+ + NADPH  (cytosol)
   Genes: Bifidobacterium_adolescentis_BBMN23__.RAST.CDS.693

14. gluconokinase, EC 2.7.1.12
   ATP + D-gluconate -> 6-Phospho-D-gluconate + ADP + H+  (cytosol)
   Genes: Bifidobacterium_adolescentis_BBMN23__.RAST.CDS.226
   Rhea 19436; KEGG R01737; MetaNetX MNXR100390

15. Ribokinase, EC 2.7.1.15
   ATP + D-ribose -> ADP + H+ + alpha-D-Ribose 5-phosphate  (cytosol)
   Genes: Bifidobacterium_adolescentis_BBMN23__.RAST.CDS.1648
   MetaNetX MNXR103431

16. Phosphoribosylpyrophosphate Synthetase, EC 2.7.6.1
   ATP + alpha-D-Ribose 5-phosphate <-> AMP + H+ + 5-Phospho-alpha-D-ribose 1-diphosphate  (cytosol)
   Genes: Bifidobacterium_adolescentis_BBMN23__.RAST.CDS.1647 or Bifidobacterium_adolescentis_BBMN23__.RAST.CDS.1023
   MetaNetX MNXR103215

17. D-Ribulokinase, EC 2.7.1.47
   ATP + D-ribulose -> ADP + H+ + D-ribulose 5-phosphate(2-)  (cytosol)
   Genes: Bifidobacterium_adolescentis_BBMN23__.RAST.CDS.1528

18. L-ribulokinase (L-ribulose), EC 2.7.1.16
   ATP + L-Ribulose -> ADP + H+ + L-Ribulose 5-phosphate  (cytosol)
   Genes: Bifidobacterium_adolescentis_BBMN23__.RAST.CDS.1528
   MetaNetX MNXR5448

19. Xylitol Dehydrogenase (D-Xyulose-Forming), EC 1.1.1.9
   NAD+ + xylitol <-> H+ + NADH + D-xylulose  (cytosol)
   Genes: Bifidobacterium_adolescentis_BBMN23__.RAST.CDS.352
   MetaNetX MNXR84426

20. Xylulokinase, EC 2.7.1.17
   ATP + D-xylulose -> ADP + H+ + D-xylulose 5-phosphate(2-)  (cytosol)
   Genes: Bifidobacterium_adolescentis_BBMN23__.RAST.CDS.471
   KEGG R01639; MetaNetX MNXR105255